Pathway: Nucleocytoplasmic transport - Ovis canadensis (bighorn sheep)
KEGG pathway ocan03013
Organism: Ovis canadensis (bighorn sheep) (Eukaryotes > Animals > Mammals > Artiodactyla)
Genes are placed on KEGG's reference pathway by orthology. The organism may not use every step.
Only part of this genome's gene assignments is listed here.
Class: Genetic Information Processing > Translation

[Genes]
- NMD3 (138424301): 60S ribosomal export protein NMD3 [K07562]
- TPR (138415726): nucleoprotein TPR [K09291]
- UBE2I (138428943): ubiquitin-conjugating enzyme E2 I [K10577]
- 138438889: ubiquitin-conjugating enzyme E2 I [K10577]
- DDX39B (138425414): ATP-dependent RNA helicase UAP56/SUB2 [K12812; EC 5.6.2.7]
- ACIN1 (138443406): apoptotic chromatin condensation inducer in the nucleus [K12875]
- MAGOHB (138435967): protein mago nashi [K12877]
- MAGOH (138441327): protein mago nashi [K12877]
- THOC1 (138428292): THO complex subunit 1 [K12878]
- 138424848: THO complex subunit 2 [K12879]
- THOC2 (138931173): THO complex subunit 2 [K12879]
- THOC3 (138444268): THO complex subunit 3 [K12880]
- ALYREF (138414460): THO complex subunit 4 [K12881]
- NCBP1 (138433441): nuclear cap-binding protein subunit 1 [K12882]
- EIF4A3 (138415344): ATP-dependent RNA helicase [K13025; EC 5.6.2.7]
- 138415895: ATP-dependent RNA helicase [K13025; EC 5.6.2.7]
- SNUPN (138423567): snurportin-1 [K13151]
- SRRM1 (138434390): serine/arginine repetitive matrix protein 1 [K13171]
- THOC5 (138422386): THO complex subunit 5 [K13174]
- THOC6 (138429265): THO complex subunit 6 [K13175]
- THOC7 (138424593): THO complex subunit 7 [K13176]
- SEC13 (138424281): protein transport protein SEC13 [K14004]
- NXT1 (138416967): NTF2-related export protein 1/2 [K14285]
- 138426543: NTF2-related export protein 1/2 [K14285]
- NXT2 (138930549): NTF2-related export protein 1/2 [K14285]
- XPOT (138437441): exportin-T [K14288]
- XPO5 (138425998): exportin-5 [K14289]
- XPO1 (138435541): exportin-1 [K14290]
- PHAX (138440296): phosphorylated adapter RNA export protein [K14291]
- PYM1 (138435879): partner of Y14 and mago [K14294]
- NUP50 (138436167): nuclear pore complex protein Nup50 [K14295]
- NUP153 (138425437): nuclear pore complex protein Nup153 [K14296]
- SEH1L (138929812): nucleoporin SEH1 [K14299]
- NUP133 (138430392): nuclear pore complex protein Nup133 [K14300]
- NUP107 (138437399): nuclear pore complex protein Nup107 [K14301]
- NUP160 (138421382): nuclear pore complex protein Nup160 [K14303]
- NUP85 (138414522): nuclear pore complex protein Nup85 [K14304]
- NUP62 (138419102): nuclear pore complex protein Nup62 [K14306]
- NUP62CL (138931215): nuclear pore complex protein Nup62 [K14306]
- NUP58 (138446888): nucleoporin p58/p45 [K14307]
- NUP54 (138442654): nuclear pore complex protein Nup54 [K14308]
- NUP93 (138418475): nuclear pore complex protein Nup93 [K14309]
- NUP188 (138436542): nuclear pore complex protein Nup188 [K14311]
- NUP155 (138421607): nuclear pore complex protein Nup155 [K14312]
- NUP210L (138414978): nuclear pore complex protein Nup210 [K14314]
- NUP210 (138424765): nuclear pore complex protein Nup210 [K14314]
- NDC1 (138441348): nucleoporin NDC1 [K14315]
- POM121L2 (138425032): nuclear pore complex protein Nup121 [K14316]
- POM121C (138429486): nuclear pore complex protein Nup121 [K14316]
- RANGAP1 (138436122): Ran GTPase-activating protein 1 [K14319]
- CASC3 (138415178): protein CASC3 [K14323]
- UPF1 (138440768): regulator of nonsense transcripts 1 [K14326; EC 5.6.2.5, 5.6.2.3]
- UPF2 (138417341): regulator of nonsense transcripts 2 [K14327]
- UPF3A (138446968): regulator of nonsense transcripts 3 [K14328]
- UPF3B (138930503): regulator of nonsense transcripts 3 [K14328]
- KPNA6 (138434298): importin subunit alpha-6/7 [K15042]
- KPNA5 (138445289): importin subunit alpha-6/7 [K15042]
- KPNA2 (138414420): importin subunit alpha-1/8 [K15043]
- KPNA7 (138429351): importin subunit alpha-1/8 [K15043]
- TNPO3 (138439487): transportin-3 [K15436]
- CSE1L (138417799): exportin-2 (importin alpha re-exporter) [K18423]
- 138419465: ATP-dependent RNA helicase DDX19/DBP5 [K18655; EC 5.6.2.7]
- DDX19A (138419466): ATP-dependent RNA helicase DDX19/DBP5 [K18655; EC 5.6.2.7]
- GLE1 (138435418): nucleoporin GLE1 [K18723]
- TNPO2 (138440874): transportin-2 [K18727]
- TNPO1 (138421825): transportin-1 [K18752]
- IPO7 (138420854): importin-7 [K20223]
- IPO9 (138416239): importin-9 [K20224]
- TMEM33 (138442514): transmembrane protein 33 [K20724]
- KPNA4 (138424408): importin subunit alpha-4/3 [K23583]
- KPNA3 (138446499): importin subunit alpha-4/3 [K23583]
- KPNA1 (138421392): importin subunit alpha-5 [K23940]
- AHCTF1 (138416408): protein ELYS [K25129]
- XPO6 (138429373): exportin-6 [K25204]
